Methanobrevibacter smithii KB11

Carbohydrate-active enzymes of this genome, by CAZy family (locus or protein name [GenBank protein]).
Taxonomy ID: 2173
Lineage: cellular organisms; Archaea; Methanobacteriati; Methanobacteriota; Methanomada group; Methanobacteria; Methanobacteriales; Methanobacteriaceae; Methanobrevibacter
Glycoside Hydrolases (GH) in 1 proteins; GlycosylTransferases (GT) in 32 proteins

GH154 (1): BK798_08700 [ATZ60496.1]
GT2 (19): BK798_04850 (fragment) [ATZ60556.1]; BK798_05075 [ATZ59835.1]; BK798_08835 [ATZ60522.1]; BK798_08745 [ATZ60505.1]; BK798_05420 [ATZ59897.1]; BK798_08800 [ATZ60515.1]; BK798_08825 [ATZ60520.1]; BK798_08765 (fragment) [ATZ60585.1]; BK798_08750 [ATZ60506.1]; BK798_08830 [ATZ60521.1]; BK798_05230 [ATZ59860.1]; BK798_08805 [ATZ60516.1]; BK798_08790 [ATZ60513.1]; BK798_08670 [ATZ60490.1]; BK798_04740 [ATZ59774.1]; BK798_05200 [ATZ59854.1]; BK798_08635 [ATZ60483.1]; BK798_04720 [ATZ59770.1]; BK798_08740 [ATZ60504.1]
GT2+GT1 (1): BK798_01960 [ATZ59264.1]
GT2+GT2 (1): BK798_04860 [ATZ59796.1]
GT4 (3): BK798_08795 [ATZ60514.1]; BK798_06155 [ATZ60035.1]; BK798_08770 [ATZ60509.1]
GT28 (1): BK798_00865 [ATZ59064.1]
GT66 (1): BK798_00460 [ATZ58987.1]
GT81 (1): BK798_08655 [ATZ60487.1]
GT116+GT4 (1): BK798_08755 [ATZ60507.1]
GTnc (2): BK798_06855 [ATZ60154.1]; BK798_05110 [ATZ59841.1]